Osmoregulated periplasmic glucan (OPG) biosynthesis in Aestuariivirga litoralis

Class: Glycan metabolism. Proteins placed by automatic annotation (unreviewed entries).

Other members. Genes: DK847_17160 (A0A2W2APQ9), DK847_07650 (A0A2W2BA88)
